A KEGG organism pathway
Organism: Dendroctonus ponderosae (mountain pine beetle) (Eukaryotes > Animals > Insects > Coleoptera)
Projected from a reference pathway through KEGG orthologs, so not all of it need apply to this organism.

Genes
* Ogg1 (109534136): N-glycosylase/DNA lyase isoform X1 [K03660; EC 3.2.2.-, 4.2.99.18]
* 109538452: endonuclease III-like protein 1 isoform X1 [K10773; EC 3.2.2.-, 4.2.99.18]
* 109544508: endonuclease III-like protein 1 [K10773; EC 3.2.2.-, 4.2.99.18]
* Tdg (109541058): formin-like protein 5 [K20813; EC 3.2.2.29]
* 109545062: exodeoxyribonuclease [K10771; EC 3.1.11.2]
* PNKP (109536367): uncharacterized protein F21D5.5 [K08073; EC 3.1.3.32, 2.7.1.78]
* gkt (109546110): probable tyrosyl-DNA phosphodiesterase isoform X1 [K10862; EC 3.1.4.-]
* Parp1 (109544770): poly [ADP-ribose] polymerase [K24070; EC 2.4.2.30]
* 109540419: poly(ADP-ribose) glycohydrolase isoform X1 [K07759; EC 3.2.1.143]
* 109533552: ADP-ribosylhydrolase ARH3 isoform X1 [K11687; EC 3.2.1.143]
* 109535577: aprataxin [K10863; EC 3.6.1.70, 3.6.1.71, 3.6.1.72]
* 109535916: DNA repair protein XRCC1 [K10803]
* tam (109540837): DNA polymerase subunit gamma-1, mitochondrial [K02332; EC 2.7.7.7]
* DNApol-gamma35 (109544526): DNA polymerase subunit gamma-2, mitochondrial [K02333]
* DNAlig3 (109541402): DNA ligase 3 isoform X1 [K10776; EC 6.5.1.1]
* PolD1 (109545911): DNA polymerase delta catalytic subunit [K02327; EC 2.7.7.7]
* PolD2 (109544688): DNA polymerase delta subunit 2 [K02328]
* 109536767: nucleolin isoform X1 [K03504]
* DNApol-epsilon255 (109536243): DNA polymerase epsilon catalytic subunit 1 [K02324; EC 2.7.7.7]
* DNApol-epsilon58 (109544155): DNA polymerase epsilon subunit 2 [K02325; EC 2.7.7.7]
* Chrac-14 (109539433): DNA polymerase epsilon subunit 3 [K02326; EC 2.7.7.7]
* PolE4 (109539603): DNA polymerase epsilon subunit 4 [K03506; EC 2.7.7.7]
* PCNA (109534066): proliferating cell nuclear antigen [K04802]
* Gnf1 (109539968): replication factor [K10754]

Name of this pathway: Base excision repair - Dendroctonus ponderosae (mountain pine beetle)
KEGG pathway dpa03410
Class: Genetic Information Processing > Replication and repair

Base excision repair (BER) is the predominant DNA damage repair pathway for the processing of small base lesions, derived from oxidation and alkylation damages. BER is normally defined as DNA repair initiated by lesion-specific DNA glycosylases and completed by either of the two sub-pathways: short-patch BER where only one nucleotide is replaced and long-patch BER where 2-13 nucleotides are replaced. Each sub-pathway of BER relies on the formation of protein complexes that assemble at the site of the DNA lesion and facilitate repair in a coordinated fashion. This process of complex formation appears to provide an increase in specificity and efficiency to the BER pathway, thereby facilitating the maintenance of genome integrity by preventing the accumulation of highly toxic repair intermediates.
